# Amino acid metabolism > biosynthesis > aspartate family > aspartate-derived amino acids > methionine > L-homocysteine S-methyltransferase activities

Organism: Chlamydomonas reinhardtii
Source: MapMan bin assignment (PLAZA 5.0)

Amino acid metabolism > biosynthesis > aspartate family > aspartate-derived amino acids > methionine > L-homocysteine S-methyltransferase activities > methyl-tetrahydrofolate-dependent methionine synthase (1):
- CHLRE_03g180750v5 (uncharacterized protein)

Amino acid metabolism > biosynthesis > aspartate family > aspartate-derived amino acids > methionine > L-homocysteine S-methyltransferase activities > cobalamine-dependent methionine synthase (1):
- CHLRE_06g250902v5 (uncharacterized protein)

Identifier: 4.1.2.2.6.2
Parent bin: Amino acid metabolism > biosynthesis > aspartate family > aspartate-derived amino acids > methionine
Child terms with annotated genes: Amino acid metabolism > biosynthesis > aspartate family > aspartate-derived amino acids > methionine > L-homocysteine S-methyltransferase activities > methyl-tetrahydrofolate-dependent methionine synthase (1); Amino acid metabolism > biosynthesis > aspartate family > aspartate-derived amino acids > methionine > L-homocysteine S-methyltransferase activities > cobalamine-dependent methionine synthase (1)
